Clusters of the STRING functional association network
Organism: Trypanosoma theileri

PKA activation, and Globin/Protoglobin: TM35_003081000, TM35_000591160, TM35_000311920, TM35_000302380, TM35_000222890, TM35_000162740, TM35_000162750, TM35_000042790, TM35_000042750, TM35_000034560, TM35_000024520, TM35_000015580
PKA activation: TM35_003081000, TM35_000311920, TM35_000302380, TM35_000042750, TM35_000034560, TM35_000015580
Mixed, incl. Glycerol metabolic process, and Aquaporin-like: TM35_001981000, TM35_000721110, TM35_000412000, TM35_000342010, TM35_000251530, TM35_000221090, TM35_000192520, TM35_000161550, TM35_000162900, TM35_000152960, TM35_000142510, TM35_000042100, TM35_000042420, TM35_000043700, TM35_000043370, TM35_000011780, TM35_000025190
Mixed, incl. Glycerol metabolic process, and Glycerophospholipid catabolism: TM35_001981000, TM35_000342010, TM35_000251530, TM35_000162900, TM35_000152960, TM35_000142510, TM35_000042100, TM35_000042420, TM35_000043700, TM35_000043370, TM35_000011780
Alditol phosphate metabolic process, and Fructose metabolism: TM35_000251530, TM35_000162900, TM35_000142510, TM35_000043700, TM35_000043370, TM35_000011780
Acid phosphatase activity, and Alkaline phosphatase activity: TM35_000291360, TM35_000321840, TM35_000211310, TM35_000182420, TM35_000082610
Mixed, incl. Iron-sulfur cluster assembly, and Glutaredoxin, PICOT-like: TM35_002051010, TM35_002751000, TM35_000491110, TM35_000491210, TM35_000441600, TM35_000371150, TM35_000341360, TM35_000331490, TM35_000272120, TM35_000281190, TM35_000251130, TM35_000241660, TM35_000232580, TM35_000251050, TM35_000212530, TM35_000212680, TM35_000212770, TM35_000152470, TM35_000162860, TM35_000162610, TM35_000172610, TM35_000141350, TM35_000102000, TM35_000122050, TM35_000111540, TM35_000082490, TM35_000092090, TM35_000084210, TM35_000072760, TM35_000073200, TM35_000082380, TM35_000082980, TM35_000062460, TM35_000052910, TM35_000042080, TM35_000044000, TM35_000043420, TM35_000045310, TM35_000042330, TM35_000043130, TM35_000044670, TM35_000023220, TM35_000023410, TM35_000024470, TM35_000015430, TM35_000013900
Iron-sulfur cluster assembly, and Glutaredoxin, PICOT-like: TM35_002051010, TM35_002751000, TM35_000491110, TM35_000491210, TM35_000341360, TM35_000331490, TM35_000272120, TM35_000251130, TM35_000241660, TM35_000251050, TM35_000212530, TM35_000212770, TM35_000152470, TM35_000162860, TM35_000102000, TM35_000122050, TM35_000111540, TM35_000082490, TM35_000084210, TM35_000082380, TM35_000082980, TM35_000062460, TM35_000052910, TM35_000044000, TM35_000042330, TM35_000043130, TM35_000044670, TM35_000024470, TM35_000015430, TM35_000013900
Iron-sulfur cluster assembly, and Glutaredoxin, PICOT-like: TM35_002051010, TM35_000491110, TM35_000491210, TM35_000331490, TM35_000272120, TM35_000251130, TM35_000251050, TM35_000212530, TM35_000212770, TM35_000152470, TM35_000162860, TM35_000102000, TM35_000122050, TM35_000082490, TM35_000082380, TM35_000082980, TM35_000062460, TM35_000052910, TM35_000044000, TM35_000042330, TM35_000043130, TM35_000044670, TM35_000024470, TM35_000015430
CIA complex, and Glutaredoxin, PICOT-like: TM35_002051010, TM35_000491110, TM35_000272120, TM35_000251130, TM35_000251050, TM35_000212530, TM35_000082490, TM35_000062460, TM35_000042330, TM35_000015430
CIA complex: TM35_000272120, TM35_000251130, TM35_000251050, TM35_000082490, TM35_000042330
Iron-sulfur cluster assembly, and Cysteine desulfurase: TM35_000491210, TM35_000331490, TM35_000212770, TM35_000162860, TM35_000102000, TM35_000082980, TM35_000052910, TM35_000044000, TM35_000043130, TM35_000024470
HesB-like domain superfamily, and Cellular iron ion homeostasis: TM35_000491210, TM35_000331490, TM35_000102000, TM35_000052910, TM35_000043130
Mixed, incl. Histidine catabolism, and AAA domain: TM35_002751000, TM35_000341360, TM35_000241660, TM35_000111540, TM35_000084210, TM35_000013900
Mixed, incl. tRNA-guanine transglycosylation, and Endoplasmic reticulum vesicle transporter: TM35_000441600, TM35_000371150, TM35_000281190, TM35_000212680, TM35_000162610, TM35_000092090, TM35_000072760, TM35_000073200, TM35_000042080, TM35_000043420, TM35_000045310, TM35_000023220, TM35_000023410
Endoplasmic reticulum vesicle transporter, and 60Kd inner membrane protein: TM35_000441600, TM35_000371150, TM35_000212680, TM35_000162610, TM35_000042080
Biosynthesis of unsaturated fatty acids, and Linoleic acid metabolism: TM35_000421630, TM35_000391070, TM35_000411790, TM35_000352180, TM35_000341110, TM35_000291840, TM35_000291880, TM35_000291870, TM35_000291860, TM35_000291850, TM35_000272260, TM35_000242280, TM35_000172490, TM35_000161840, TM35_000161830, TM35_000161110, TM35_000161810, TM35_000153060, TM35_000131200, TM35_000161780, TM35_000111750, TM35_000092660, TM35_000081640, TM35_000082420, TM35_000061600, TM35_000033640, TM35_000022420
Biosynthesis of unsaturated fatty acids, and Xaa-Pro dipeptidyl-peptidase-like domain: TM35_000391070, TM35_000341110, TM35_000291840, TM35_000291880, TM35_000291870, TM35_000291860, TM35_000291850, TM35_000272260, TM35_000242280, TM35_000172490, TM35_000161840, TM35_000161830, TM35_000153060, TM35_000131200, TM35_000161780, TM35_000111750, TM35_000092660, TM35_000082420, TM35_000061600, TM35_000022420
Biosynthesis of unsaturated fatty acids: TM35_000391070, TM35_000341110, TM35_000291840, TM35_000291880, TM35_000291870, TM35_000291860, TM35_000291850, TM35_000272260, TM35_000172490, TM35_000153060, TM35_000131200, TM35_000111750, TM35_000082420, TM35_000061600, TM35_000022420
Very long-chain fatty acid biosynthetic process, and Fatty acid desaturase: TM35_000391070, TM35_000291840, TM35_000291880, TM35_000291850, TM35_000172490, TM35_000153060, TM35_000131200, TM35_000111750, TM35_000082420, TM35_000061600
Fatty acid elongation: TM35_000291880, TM35_000153060, TM35_000131200, TM35_000111750, TM35_000082420
Mixed, incl. Proton-transporting two-sector ATPase complex, and Pyrophosphate hydrolysis: TM35_002941000, TM35_000791020, TM35_000591190, TM35_000481060, TM35_000481080, TM35_000481390, TM35_000431320, TM35_000421330, TM35_000481600, TM35_000381100, TM35_000381900, TM35_000351200, TM35_000341350, TM35_000331940, TM35_000342530, TM35_000321640, TM35_000282170, TM35_000212500, TM35_000231530, TM35_000232030, TM35_000241700, TM35_000181320, TM35_000211750, TM35_000161390, TM35_000172750, TM35_000162400, TM35_000162390, TM35_000131090, TM35_000162380, TM35_000132890, TM35_000122160, TM35_000111900, TM35_000111350, TM35_000113170, TM35_000081820, TM35_000071110, TM35_000071170, TM35_000062260, TM35_000065000, TM35_000052470, TM35_000034990, TM35_000033980, TM35_000035010, TM35_000022980, TM35_000012730, TM35_000016550, TM35_000012670, TM35_000013770, TM35_000016870
Proton-transporting two-sector ATPase complex, and Pyrophosphate hydrolysis: TM35_002941000, TM35_000591190, TM35_000481060, TM35_000481080, TM35_000431320, TM35_000421330, TM35_000481600, TM35_000381100, TM35_000381900, TM35_000351200, TM35_000331940, TM35_000342530, TM35_000321640, TM35_000212500, TM35_000231530, TM35_000241700, TM35_000172750, TM35_000162400, TM35_000162390, TM35_000131090, TM35_000162380, TM35_000132890, TM35_000122160, TM35_000113170, TM35_000071110, TM35_000071170, TM35_000062260, TM35_000065000, TM35_000034990, TM35_000033980, TM35_000035010, TM35_000022980, TM35_000016550, TM35_000012670
Proton-transporting two-sector ATPase complex, and Pyrophosphate hydrolysis: TM35_002941000, TM35_000591190, TM35_000481060, TM35_000481080, TM35_000431320, TM35_000421330, TM35_000481600, TM35_000381100, TM35_000381900, TM35_000331940, TM35_000321640, TM35_000212500, TM35_000241700, TM35_000172750, TM35_000162400, TM35_000162390, TM35_000131090, TM35_000162380, TM35_000132890, TM35_000122160, TM35_000113170, TM35_000071110, TM35_000071170, TM35_000062260, TM35_000065000, TM35_000033980, TM35_000022980, TM35_000016550, TM35_000012670
Proton-transporting two-sector ATPase complex: TM35_000591190, TM35_000481060, TM35_000481080, TM35_000431320, TM35_000421330, TM35_000481600, TM35_000381100, TM35_000381900, TM35_000331940, TM35_000321640, TM35_000212500, TM35_000241700, TM35_000172750, TM35_000131090, TM35_000132890, TM35_000122160, TM35_000113170, TM35_000071110, TM35_000071170, TM35_000065000, TM35_000033980, TM35_000022980, TM35_000016550, TM35_000012670
Insulin receptor recycling: TM35_000591190, TM35_000481080, TM35_000421330, TM35_000481600, TM35_000381900, TM35_000321640, TM35_000241700, TM35_000172750, TM35_000131090, TM35_000132890, TM35_000113170, TM35_000071110, TM35_000065000, TM35_000033980, TM35_000016550
Proton-transporting V-type ATPase complex: TM35_000421330, TM35_000481600, TM35_000381900, TM35_000321640, TM35_000241700, TM35_000132890, TM35_000071110, TM35_000065000, TM35_000033980, TM35_000016550
Proton channel activity: TM35_000481060, TM35_000381100, TM35_000331940, TM35_000122160, TM35_000071170
Uncharacterized: TM35_000791020, TM35_000481390, TM35_000282170, TM35_000232030, TM35_000211750, TM35_000111900, TM35_000111350, TM35_000052470, TM35_000012730, TM35_000013770, TM35_000016870
Uncharacterized: TM35_000481390, TM35_000282170, TM35_000111900, TM35_000012730, TM35_000013770
Amino acids regulate mTORC1, and Rapamycin binding domain: TM35_000491380, TM35_000491350, TM35_000401710, TM35_000371770, TM35_000342360, TM35_000331990, TM35_000341900, TM35_000332000, TM35_000272010, TM35_000201250, TM35_000141930, TM35_000141700, TM35_000131540, TM35_000074140, TM35_000053340, TM35_000054060, TM35_000031900, TM35_000034090, TM35_000025250, TM35_000017220, TM35_000016800
Mixed, incl. TOR complex, and Rapamycin binding domain: TM35_000491380, TM35_000491350, TM35_000371770, TM35_000341900, TM35_000141700, TM35_000131540, TM35_000074140, TM35_000053340, TM35_000054060, TM35_000031900, TM35_000017220, TM35_000016800
Rapamycin binding domain, and Choline/ethanolamine kinase: TM35_000491350, TM35_000341900, TM35_000141700, TM35_000053340, TM35_000017220, TM35_000016800
Gtr1/RagA G protein, and MIOS/Sea4: TM35_000401710, TM35_000342360, TM35_000331990, TM35_000272010, TM35_000141930
Mixed, incl. P-type ATPase, transmembrane domain superfamily, and Solute:cation antiporter activity: TM35_000461130, TM35_000461160, TM35_000421820, TM35_000401680, TM35_000341450, TM35_000292340, TM35_000281480, TM35_000291650, TM35_000311160, TM35_000271620, TM35_000272220, TM35_000261270, TM35_000271710, TM35_000251900, TM35_000241170, TM35_000271600, TM35_000201410, TM35_000202020, TM35_000181240, TM35_000173200, TM35_000142220, TM35_000132090, TM35_000143000, TM35_000101590, TM35_000091690, TM35_000083530, TM35_000072720, TM35_000053800, TM35_000043350, TM35_000045550, TM35_000035000, TM35_000035020, TM35_000015810, TM35_000015380, TM35_000016000
P-type ATPase, and CDC50/LEM3 family: TM35_000461130, TM35_000461160, TM35_000401680, TM35_000341450, TM35_000281480, TM35_000311160, TM35_000271620, TM35_000272220, TM35_000202020, TM35_000181240, TM35_000173200, TM35_000142220, TM35_000101590, TM35_000083530, TM35_000072720, TM35_000043350, TM35_000045550, TM35_000035000, TM35_000035020, TM35_000015810, TM35_000015380, TM35_000016000
Translocase, and CDC50/LEM3 family: TM35_000461130, TM35_000401680, TM35_000281480, TM35_000311160, TM35_000271620, TM35_000202020, TM35_000173200, TM35_000101590, TM35_000083530, TM35_000072720, TM35_000043350, TM35_000045550, TM35_000035000, TM35_000035020, TM35_000015380, TM35_000016000
Cation transport ATPase (P-type): TM35_000461130, TM35_000401680, TM35_000281480, TM35_000271620, TM35_000202020, TM35_000173200, TM35_000083530, TM35_000072720, TM35_000045550, TM35_000015380, TM35_000016000
P-type ATPase, N-terminal, and P-type ATPase, subfamily IIB: TM35_000461130, TM35_000401680, TM35_000202020, TM35_000015380, TM35_000016000
Solute:cation antiporter activity, and Phosphate transport: TM35_000421820, TM35_000292340, TM35_000261270, TM35_000251900, TM35_000271600, TM35_000201410, TM35_000132090, TM35_000143000, TM35_000091690, TM35_000053800
